A KEGG organism pathway
Organism: Salinigranum rubrum (Prokaryotes > Archaea > Methanobacteriota > Salinigranum)
Projected from a reference pathway through KEGG orthologs, so not all of it need apply to this organism.

Reactions
Daidzin => Daidzein. Daidzin + H2O <=> Daidzein + beta-D-Glucose (R13051, EC 3.2.1.21). Catalysed by beta-glucosidase: C2R22_01145.
Genistin => Genistein. Genistin + H2O <=> Genistein + beta-D-Glucose (R13052, EC 3.2.1.21). Catalysed by beta-glucosidase: C2R22_01145.
Isoquercitrin => Quercetin. Isoquercitrin + H2O <=> Quercetin + beta-D-Glucose (R13065, EC 3.2.1.21). Catalysed by beta-glucosidase: C2R22_01145.
Naringenin 7-O-beta-D-glucoside => Naringenin. Naringenin 7-O-beta-D-glucoside + H2O <=> Naringenin + beta-D-Glucose (R13081, EC 3.2.1.21). Catalysed by beta-glucosidase: C2R22_01145.

Name of this pathway: Degradation of flavonoids - Salinigranum rubrum
KEGG pathway srub00946
Class: Metabolism > Biosynthesis of other secondary metabolites

Flavonoids are polyphenolic compounds with the C6-C3-C6 skeleton structure. Natural flavonoids, including their O-glycoside and C-glycoside forms, are synthesized as plant secondary metabolites and thus ubiquitously found in foods of plant origin. Because of the potential health benefits of dietary flavonoids, there has been much interest in characterizing the involvement of gut microbiome and identifying key metabolites and their interactions. For example, equol metabolized from soy products is known to have estrogenic activity.
